# ECM-receptor interaction - Tenebrio molitor (yellow mealworm)
KEGG pathway tmol04512
Organism: Tenebrio molitor (yellow mealworm) (Eukaryotes > Animals > Insects > Coleoptera)
Genes are placed on KEGG's reference pathway by orthology. The organism may not use every step.
Only part of this genome's gene assignments is listed here.
Class: Environmental Information Processing > Signaling molecules and interaction

[Interactions and regulation (reference wiring, genes placed by orthology)]
* Key: -> activation, -| inhibition, => induced expression, =| repressed expression, --- binding, -+- dissociation, ..> indirect effect, -/- lost interaction, ... state change.
* Col4a1 group (Col4a1, vkg, 138131929 [COL2A], 138124508 [COL9A]) -> mys
* LanB2 group (LanB2, LanB1, wb, LanA) -> mys
* Col4a1 group -> mys
* LanB2 group -> mys
* LanB2 group -> mys
* Tsp -> mys
* Col4a1 group -> mys
* Col4a1 group -> the complex of 138123329 [ITGA9] + mys
* LanB2 group -> the complex of 138123329 [ITGA9] + mys
* LanB2 group -> 138134976 [SV2]/138140185 [SV2]
* Col4a1 group -> mys
* Col4a1 group -> mys
* Tsp -> 138133527 [CD36]
* LanB2 group -> mys
* LanB2 group -> Dg
* 138139832 [AGRN] -> Dg
* LanB2 group -> mys
* 138132664 [HMMR] is linked to Hyaluronic acid via Hyaluronic acid

[Genes]
* Tsp (138122563): thrombospondin 2/3/4/5 [K04659]
* LanB2 (138131256): laminin, gamma 1 [K05635]
* LanB1 (138140457): laminin, beta 1 [K05636]
* wb (138132250): laminin, alpha 1/2 [K05637]
* mys (138126837): (RefSeq) integrin beta-PS isoform X1 [K05719]
* Col4a1 (138130997): collagen type IV alpha [K06237]
* vkg (138130998): collagen type IV alpha [K06237]
* LanA (138122392): laminin, alpha 3/5 [K06240]
* 138139832: agrin [K06254]
* 138134976: synaptic vesicle glycoprotein 2B-like isoform X1 [K06258]
* 138140185: synaptic vesicle glycoprotein 2B-like [K06258]
* 138133527: sensory neuron membrane protein 2-like [K06259]
* Dg (138125019): dystroglycan 1 [K06265]
* 138132664: hyaluronan mediated motility receptor-like isoform X1 [K06267]
* 138123329: integrin alpha 9 [K06585]
* 138124508: collagen type IX alpha [K08131]
* 138131929: collagen type II alpha [K19719]
